MapMan bin: Phytohormone action > auxin > conjugation and degradation > indole-3-acetic acid dioxygenase
Species: Pisum sativum
Database: MapMan bin assignment (PLAZA 5.0)
Identifier: 11.2.3.4
Parent bin: Phytohormone action > auxin > conjugation and degradation

Genes assigned to this bin (1):
- Psat2g146920
